CDP-diacylglycerol biosynthesis II

Organism: Cannabis sativa Purple Kush
Source: Csativa_pkCyc enzyme list, placed on PMN pathways by enzyme name (computationally predicted pathway/genome database)

Identifier: PWY0-1319
Pathway class: CDP-diacylglycerol Biosynthesis
Part of: phosphatidylglycerol biosynthesis I (plastidic)
Linked pathways: glycerone phosphate -> glycolysis I (from glucose 6-phosphate); a CDP-diacylglycerol -> cardiolipin biosynthesis I -> phosphatidylserine and phosphatidylethanolamine biosynthesis I
Evidence in the reference record: experimental

Summary (from the reference record of this pathway):
This pathway occurs in the plastid. It supplies CDP-diacylglycerol for phosphatidylglycerol biosynthesis. Plastid envelop and thylakoid membranes are predominated by glycolipids. Phosphatidylglycerol is the the only phospholipid found in chloroplast thylakoids, and is critical for the structural and functional integrity of the thylakoid membranes. Note that this pathway is different from CDP-diacylglycerol biosynthesis I. For the two acyl transfer reactions, the acyl donors are acyl-ACP, not acyl-CoA. In this pathway, phosphatidylglycerol is assembled de novo from the newly synthesized fatty acids (acyl-ACPs) within the plastid. It is also referred as the prokaryotic pathway. In Arabidopsis, this pathway accounts for about 85% of phosphatidylglycerol in the plastid.

Reactions in order:
1. glycerone phosphate + NAD(P)H + H+ => sn-glycerol 3-phosphate + NAD(P)+ (EC 1.1.1.94; GLYC3PDEHYDROGBIOSYN-RXN)
   no enzyme is linked to this step in the database
2. an acyl-[acyl-carrier protein] + sn-glycerol 3-phosphate => a 2-lysophosphatidate + a soluble [acyl-carrier protein] (EC 2.3.1.15; RXN-10462)
   enzyme: acyl-acp:sn-glycerol-3-phosphate 1-O-acyltransferase, encoded by PK26796.1, PK09605.1, PK16296.1, PK17045.1, PK07671.1, PK27834.1, PK11449.1, PK01192.1, PK16265.1, PK10905.1
3. a 2-lysophosphatidate + an acyl-[acyl-carrier protein] => a phosphatidate + a soluble [acyl-carrier protein] (EC 2.3.1.51; 1-ACYLGLYCEROL-3-P-ACYLTRANSFER-RXN)
   no enzyme is linked to this step in the database
4. CTP + a phosphatidate + H+ => a CDP-diacylglycerol + diphosphate (EC 2.7.7.41; CDPDIGLYSYN-RXN)
   enzyme: CTP:phosphatidate cytidyltransferase, encoded by PK29245.1, PK03371.1, PK07351.1, PK07008.1, PK15054.1, PK01868.1, PK07130.1

Genes (17): PK26796.1, PK09605.1, PK16296.1, PK17045.1, PK07671.1, PK27834.1, PK11449.1, PK01192.1, PK16265.1, PK10905.1, PK29245.1, PK03371.1, PK07351.1, PK07008.1, PK15054.1, PK01868.1, PK07130.1
